# Glycerophospholipid metabolism - Sander vitreus (walleye)
KEGG pathway svit00564
Organism: Sander vitreus (walleye) (Eukaryotes > Animals > Fishes > other Teleostei)
Projected from a reference pathway through KEGG orthologs, so not all of it need apply to this organism.
Only part of this genome's gene assignments is listed here.
Class: Metabolism > Lipid metabolism

## Phosphatidylcholine (PC) biosynthesis, choline => PC (module M00090, complete in this genome)
1) Choline => Choline phosphate. ATP + Choline <=> ADP + Choline phosphate (R01021, EC 2.7.1.32). Catalysed by choline/ethanolamine kinase: chka (144522690).
2) Choline phosphate => CDP-choline. CTP + Choline phosphate <=> Diphosphate + CDP-choline (R01890, EC 2.7.7.15). Catalysed by choline-phosphate cytidylyltransferase: pcyt1aa (144526576), 144527648, pcyt1ba (144537359).
3) CDP-choline => Phosphatidylcholine. CDP-choline + 1,2-Diacyl-sn-glycerol <=> CMP + Phosphatidylcholine (R01321, EC 2.7.8.2). Catalysed by choline/ethanolamine phosphotransferase: cept1b (144517219).

## Phosphatidylethanolamine (PE) biosynthesis, ethanolamine => PE (module M00092, complete in this genome)
1) Ethanolamine => Ethanolamine phosphate. ATP + Ethanolamine <=> ADP + Ethanolamine phosphate (R01468, EC 2.7.1.82). Catalysed by ethanolamine kinase: etnk1 (144511986), etnk2 (144517443); choline/ethanolamine kinase: chka.
2) Ethanolamine phosphate => CDP-ethanolamine. CTP + Ethanolamine phosphate <=> Diphosphate + CDP-ethanolamine (R02038, EC 2.7.7.14). Catalysed by ethanolamine-phosphate cytidylyltransferase: 144529889, pcyt2 (144535087).
3) CDP-ethanolamine => Phosphatidylethanolamine. CDP-ethanolamine + 1,2-Diacyl-sn-glycerol <=> CMP + Phosphatidylethanolamine (R02057, EC 2.7.8.1). Catalysed by choline/ethanolamine phosphotransferase: cept1b.

## Further reactions
- Choline => Acetylcholine. Acetyl-CoA + Choline <=> CoA + Acetylcholine (R01023, EC 2.3.1.6). Catalysed by choline O-acetyltransferase: chata (144532819), chatb (144536696).
- Acetylcholine => Choline. Acetylcholine + H2O <=> Choline + Acetate (R01026, EC 3.1.1.7). Catalysed by acetylcholinesterase: ache (144534308).
- Choline phosphate => Choline. Choline phosphate + H2O <=> Choline + Orthophosphate (R06871, EC 3.1.3.75). Catalysed by phosphoethanolamine/phosphocholine phosphatase: phospho1 (144530602).
- Phosphatidylcholine => Phosphatidate. Phosphatidylcholine + H2O <=> Phosphatidate + Choline (R01310, EC 3.1.4.4). Catalysed by phospholipase D1/2: pld2 (144527573), pld1a (144534737), 144537531; phospholipase D3/4: pld3 (144515829).
- Phosphatidate => 1,2-Diacyl-sn-glycerol. Phosphatidate + H2O <=> 1,2-Diacyl-sn-glycerol + Orthophosphate (R02239, EC 3.1.3.4). Catalysed by phospholipid phosphatase: 144518380, plpp2b (144523490), plpp3 (144523788), 144526865, ppap2d (144529826), plpp1a (144531163), 144535360; phosphatidate phosphatase LPIN: lpin1a (144518748), lpin2 (144526574), 144533643, 144537527; diacylglycerol diphosphate phosphatase / phosphatidate phosphatase: plpp5 (144518424), plpp4 (144532561).
- 1,2-Diacyl-sn-glycerol => Phosphatidate. ATP + 1,2-Diacyl-sn-glycerol <=> ADP + Phosphatidate (R02240, EC 2.7.1.107). Catalysed by diacylglycerol kinase (ATP): dgki (144512255), 144513987, dgkab (144516709), dgkb (144518910), dgkaa (144521239), dgkg (144525594), dgkh (144525648), dgke (144527649), 144534514.
- Phosphatidylcholine => 1-Acyl-sn-glycero-3-phosphocholine. Phosphatidylcholine + H2O <=> 1-Acyl-sn-glycero-3-phosphocholine + Fatty acid (R01315, EC 3.1.1.4). Catalysed by secretory phospholipase A2: pla2g12a (144525225), 144527429, pla2g10 (144530093), 144531408; phospholipase B1, membrane-associated: 144533849; cytosolic phospholipase A2: pla2g4ab (144523184); calcium-independent phospholipase A2: pla2g6 (144533600).
- 1-Acyl-sn-glycero-3-phosphocholine => Phosphatidylcholine. Acyl-CoA + 1-Acyl-sn-glycero-3-phosphocholine <=> CoA + Phosphatidylcholine (R01318, EC 2.3.1.23). Catalysed by lysophospholipid acyltransferase: lpcat4 (144534282); lysophospholipid acyltransferase 5: lpcat3 (144519462).
- 1-Acyl-sn-glycero-3-phosphocholine => sn-Glycero-3-phosphocholine. 1-Acyl-sn-glycero-3-phosphocholine + H2O <=> sn-Glycero-3-phosphocholine + Fatty acid (R02746, EC 3.1.1.5). Catalysed by lysophospholipase III: pla2g15 (144522568); phospholipase B1, membrane-associated: 144533849; lysophospholipid hydrolase: pnpla7b (144517821), pnpla7a (144530935), pnpla6 (144535977).
- sn-Glycero-3-phosphocholine => sn-Glycerol 3-phosphate + Choline. sn-Glycero-3-phosphocholine + H2O <=> Choline + sn-Glycerol 3-phosphate (R01030, EC 3.1.4.2). Catalysed by glycerophosphocholine phosphodiesterase: gdpd5b (144515604).
- sn-Glycerol 3-phosphate <=> Glycerone phosphate. sn-Glycerol 3-phosphate + NAD+ <=> Glycerone phosphate + NADH + H+ (R00842, EC 1.1.1.8). Catalysed by glycerol-3-phosphate dehydrogenase (NAD+): gpd1c (144512891), gpd1b (144517126), gpd1l (144520036), 144521122.
- Glycerone phosphate => Acylglycerone phosphate. Acyl-CoA + Glycerone phosphate <=> CoA + Acylglycerone phosphate (R01013, EC 2.3.1.42). Catalysed by glyceronephosphate O-acyltransferase: gnpat (144513593), gnpat2 (144533533).
- 1-Acyl-sn-glycerol 3-phosphate => Phosphatidate. Phosphatidate + CoA <=> 1-Acyl-sn-glycerol 3-phosphate + Acyl-CoA (R02241, EC 2.3.1.51). Catalysed by lysocardiolipin and lysophospholipid acyltransferase: lclat1 (144535026); lysophosphatidic acid acyltransferase / lysophosphatidylinositol acyltransferase: agpat3 (144525092), agpat4 (144532909); lysophosphatidiate acyltransferase: agpat5 (144532357).
- sn-Glycerol 3-phosphate <=> Glycerone phosphate. sn-Glycerol 3-phosphate + FAD <=> Glycerone phosphate + FADH2 (R00848, EC 1.1.5.3). Catalysed by glycerol-3-phosphate dehydrogenase: gpd2 (144512572).
- sn-Glycerol 3-phosphate => 1-Acyl-sn-glycerol 3-phosphate. sn-Glycerol 3-phosphate + Acyl-CoA <=> 1-Acyl-sn-glycerol 3-phosphate + CoA (R00851, EC 2.3.1.15). Catalysed by glycerol-3-phosphate O-acyltransferase 1/2: gpam (144535951).
- 2-Acyl-sn-glycero-3-phosphocholine => sn-Glycero-3-phosphocholine. 2-Acyl-sn-glycero-3-phosphocholine + H2O <=> sn-Glycero-3-phosphocholine + Fatty acid (R02747, EC 3.1.1.5). Catalysed by lysophospholipase II: lypla2 (144529277); phospholipase B1, membrane-associated: 144533849; lysophospholipid hydrolase: pnpla7b, pnpla7a, pnpla6.
- Phosphatidylethanolamine => Phosphatidate. Phosphatidylethanolamine + H2O <=> Ethanolamine + Phosphatidate (R02051, EC 3.1.4.4). Catalysed by phospholipase D1/2: pld2, pld1a, 144537531; phospholipase D3/4: pld3.
- Phosphatidylethanolamine => Ethanolamine phosphate + 1,2-Diacyl-sn-glycerol. Phosphatidylethanolamine + H2O <=> 1,2-Diacyl-sn-glycerol + Ethanolamine phosphate (R02052, EC 3.1.4.62). Catalysed by sphingomyelin synthase / ceramide phosphoethanolamine synthase / phosphatidylethanolamine phospholipase C: 144513339, sgms2a (144525148), sgms1a (144532063); ceramide phosphoethanolamine synthase / phosphatidylethanolamine phospholipase C: 144532536, samd8b (144536457).
- Ethanolamine phosphate => Ethanolamine. Ethanolamine phosphate + H2O <=> Ethanolamine + Orthophosphate (R06870, EC 3.1.3.75). Catalysed by phosphoethanolamine/phosphocholine phosphatase: phospho1.
- Phosphatidylethanolamine => 1-Acyl-sn-glycero-3-phosphoethanolamine. Phosphatidylethanolamine + H2O <=> 1-Acyl-sn-glycero-3-phosphoethanolamine + Fatty acid (R02053, EC 3.1.1.4). Catalysed by secretory phospholipase A2: pla2g12a, 144527429, pla2g10, 144531408; phospholipase B1, membrane-associated: 144533849; cytosolic phospholipase A2: pla2g4ab; calcium-independent phospholipase A2: pla2g6.
- 1-Acyl-sn-glycero-3-phosphoethanolamine => sn-Glycero-3-phosphoethanolamine. 1-Acyl-sn-glycero-3-phosphoethanolamine + H2O <=> Fatty acid + sn-Glycero-3-phosphoethanolamine (R03416, EC 3.1.1.5). Catalysed by phospholipase B1, membrane-associated: 144533849; lysophospholipid hydrolase: pnpla7b, pnpla7a, pnpla6.
- sn-Glycero-3-phosphoethanolamine => Ethanolamine + sn-Glycerol 3-phosphate. sn-Glycero-3-phosphoethanolamine + H2O <=> Ethanolamine + sn-Glycerol 3-phosphate (R01470, EC 3.1.4.2). Catalysed by glycerophosphocholine phosphodiesterase: gdpd5b.
- 1-Acyl-sn-glycero-3-phosphoethanolamine => Phosphatidylethanolamine. Phosphatidylethanolamine + CoA <=> 1-Acyl-sn-glycero-3-phosphoethanolamine + Acyl-CoA (R04480, EC 2.3.1.23). Catalysed by lysophospholipid acyltransferase: lpcat4; lysophospholipid acyltransferase 5: lpcat3.
- 2-Acyl-sn-glycero-3-phosphoethanolamine => sn-Glycero-3-phosphoethanolamine. 2-Acyl-sn-glycero-3-phosphoethanolamine + H2O <=> Fatty acid + sn-Glycero-3-phosphoethanolamine (R03417, EC 3.1.1.5). Catalysed by lysophospholipase II: lypla2; phospholipase B1, membrane-associated: 144533849; lysophospholipid hydrolase: pnpla7b, pnpla7a, pnpla6.
- Phosphatidylethanolamine => Phosphatidylserine. Phosphatidylethanolamine + L-Serine <=> Phosphatidylserine + Ethanolamine (R07376, EC 2.7.8.29). Catalysed by phosphatidylserine synthase 2: ptdss2 (144522410).
- CDP-diacylglycerol => Phosphatidylglycerophosphate. CDP-diacylglycerol + sn-Glycerol 3-phosphate <=> CMP + Phosphatidylglycerophosphate (R01801, EC 2.7.8.5). Catalysed by CDP-diacylglycerol---glycerol-3-phosphate 3-phosphatidyltransferase: pgs1 (144536075).
- Monolysocardiolipin => Cardiolipin. Acyl-CoA + Monolysocardiolipin <=> CoA + Cardiolipin (R09037, EC 2.3.1.-). Catalysed by lysocardiolipin and lysophospholipid acyltransferase: lclat1.
- CDP-diacylglycerol => 1-Phosphatidyl-D-myo-inositol. CDP-diacylglycerol + myo-Inositol <=> CMP + 1-Phosphatidyl-D-myo-inositol (R01802, EC 2.7.8.11). Catalysed by CDP-diacylglycerol--inositol 3-phosphatidyltransferase: cdipt (144529752).
- 1-Acylglycerophosphoinositol => 1-Phosphatidyl-D-myo-inositol. Acyl-CoA + 1-Acylglycerophosphoinositol <=> CoA + 1-Phosphatidyl-D-myo-inositol (R09034, EC 2.3.1.-). Catalysed by lysocardiolipin and lysophospholipid acyltransferase: lclat1; lysophospholipid acyltransferase 7: mboat7 (144519565); lysophosphatidic acid acyltransferase / lysophosphatidylinositol acyltransferase: agpat3, agpat4.
- 1-Acyl-sn-glycero-3-phosphoserine => Phosphatidylserine. Acyl-CoA + 1-Acyl-sn-glycero-3-phosphoserine <=> CoA + Phosphatidylserine (R09035, EC 2.3.1.-). Catalysed by lysophospholipid acyltransferase: lpcat4; lysophospholipid acyltransferase 5: lpcat3.
- 1-Acyl-sn-glycero-3-phosphoglycerol => Phosphatidylglycerol. Acyl-CoA + 1-Acyl-sn-glycero-3-phosphoglycerol <=> CoA + Phosphatidylglycerol (R09036, EC 2.3.1.-). Catalysed by lysophospholipid acyltransferase: lpcat4; lysocardiolipin and lysophospholipid acyltransferase: lclat1; lysophosphatidylglycerol acyltransferase 1: lpgat1 (144533028).

## Modules complete in this genome
- Phosphatidylcholine (PC) biosynthesis, choline => PC (M00090)
- Phosphatidylethanolamine (PE) biosynthesis, ethanolamine => PE (M00092)
